Lipid metabolism > lipid trafficking > endoplasmic reticulum-plastid lipid transfer > TGD lipid importer complex
Ananas comosus, MapMan bin assignment (PLAZA 5.0)

Identifier: 5.8.2.2
Parent bin: Lipid metabolism > lipid trafficking > endoplasmic reticulum-plastid lipid transfer
Child terms with annotated genes: Lipid metabolism > lipid trafficking > endoplasmic reticulum-plastid lipid transfer > TGD lipid importer complex > permease component TGD1 (1); Lipid metabolism > lipid trafficking > endoplasmic reticulum-plastid lipid transfer > TGD lipid importer complex > substrate binding component TGD2 (3); Lipid metabolism > lipid trafficking > endoplasmic reticulum-plastid lipid transfer > TGD lipid importer complex > ATPase component TGD3 (1)

Lipid metabolism > lipid trafficking > endoplasmic reticulum-plastid lipid transfer > TGD lipid importer complex > permease component TGD1 (1):
LOC109707618

Lipid metabolism > lipid trafficking > endoplasmic reticulum-plastid lipid transfer > TGD lipid importer complex > substrate binding component TGD2 (3):
- Aco030990
- Aco010936
- LOC109709534 (protein TRIGALACTOSYLDIACYLGLYCEROL 2, chloroplastic-like)

Lipid metabolism > lipid trafficking > endoplasmic reticulum-plastid lipid transfer > TGD lipid importer complex > ATPase component TGD3 (1):
LOC109711045
